Methionine biosynthesis in Symbiobacterium thermophilum IAM 14863

Genome GCF_000009905.1 (Clostridia); 7 of 10 orthologous groups present.

- ThrA, Homoserine dehydrogenase (COG0460; EC 1.1.1.3): STH_RS13560 (WP_011196858.1, 436 aa)
  (1) L-homoserine + NAD(+) = L-aspartate 4-semialdehyde + NADH + H(+). (2) L-homoserine + NADP(+) = L-aspartate 4-semialdehyde + NADPH + H(+)
- MetC, Cystathionine gamma-synthase (COG0626; EC 2.5.1.48): STH_RS04300 (WP_011194965.1, 401 aa), STH_RS05120 (WP_011195132.1, 395 aa), STH_RS11780 (WP_011196485.1, 75 aa), STH_RS11785 (WP_011196486.1, 359 aa)
  O-succinyl-L-homoserine + L-cysteine = L,L-cystathionine + succinate + H(+)
- MET2, Homoserine O-acetyltransferase (COG2021; EC 2.3.1.31): STH_RS08485 (WP_011195813.1, 383 aa), STH_RS13855 (WP_043714188.1, 338 aa)
  L-homoserine + acetyl-CoA = O-acetyl-L-homoserine + CoA
- MET17, O-acetylhomoserine sulfhydrylase (COG2873; EC 2.5.1.49): STH_RS13325 (WP_011196803.1, 435 aa), STH_RS13840 (WP_011196901.1, 426 aa)
  O-acetyl-L-homoserine + methanethiol = L-methionine + acetate + H(+)
- MetH1, Methionine synthase I (cobalamin-dependent), methyltransferase domain (COG0646; EC 2.1.1.13): STH_RS12435 (WP_011196623.1, 859 aa)
  (6S)-5-methyl-5,6,7,8-tetrahydrofolate + L-homocysteine = (6S)-5,6,7,8-tetrahydrofolate + L-methionine
- MetH2, Methionine synthase I, cobalamin-binding domain (COG1410; EC 2.1.1.13): STH_RS12435 (WP_011196623.1, 859 aa)
  (6S)-5-methyl-5,6,7,8-tetrahydrofolate + L-homocysteine = (6S)-5,6,7,8-tetrahydrofolate + L-methionine
- MetK, S-adenosylmethionine synthetase (COG0192; EC 2.5.1.6): STH_RS00630 (WP_011194253.1, 398 aa)
  L-methionine + ATP + H2O = S-adenosyl-L-methionine + phosphate + diphosphate
Not found in this genome: MetA (COG1897), MetE (COG0620), MetK2 (COG1812)
